AGORA2 Bacteroides eggerthii DSM 20697: Pyruvate metabolism
Organism: Bacteroides eggerthii DSM 20697
12 reactions and 11 genes.

- Acetate + ATP <-> Acetyl phosphate + ADP in the cytosol. acetate kinase (EC 2.7.2.1), encoded by 483216.6.peg.3325.
- Acetyl-CoA + phosphate <-> Acetyl phosphate + CoA in the cytosol. phosphotransacetylase (EC 2.3.1.8), encoded by 483216.6.peg.3324.
- D-Glyceraldehyde + H+ + NADH <-> Glycerol + NAD+ in the cytosol. alcohol dehydrogenase (glycerol) (EC 1.1.1.1), encoded by 483216.6.peg.2401.
- butanol + NAD+ <-> Butanal + H+ + NADH in the cytosol. alcohol dehydrogenase (butanol) (EC 1.1.1.-), encoded by 483216.6.peg.3277.
- 2 Ferricytochrome c + D-lactate -> 2 Ferrocytochrome C + 2 H+ + Pyruvate in the cytosol. D-Lactate dehydrogenase irreversible (EC 1.1.2.4, 1.1.2.5), encoded by 483216.6.peg.1270.
- D-lactate + NAD+ <-> H+ + NADH + Pyruvate in the cytosol. D-Lactate Dehydrogenase (EC 1.1.1.28), encoded by 483216.6.peg.1270.
- CoA + Pyruvate -> Acetyl-CoA + Formate in the cytosol. pyruvate formate lyase (EC 2.3.1.54), encoded by 483216.6.peg.1234 and 483216.6.peg.1235.
- Acetyl-CoA + CO2 + Reduced ferredoxin <-> CoA + Oxidized ferredoxin + H+ + Pyruvate in the cytosol. Pyruvate-flavodoxin oxidoreductase (EC 1.2.7.-) (EC 1.2.7.1), encoded by 483216.6.peg.1701.
- D-lactate + Ubiquinone-8 -> Pyruvate + Ubiquinol-8 in the cytosol. D-lactate dehydrogenase (EC 1.1.2.4), encoded by 483216.6.peg.1270.
- L-malate + NADP+ -> CO2 + NADPH + Pyruvate in the cytosol. Malic Enzyme (NADP) (EC 1.1.1.40), encoded by 483216.6.peg.351.
- Dihydroxyacetone phosphate -> methylglyoxal + phosphate in the cytosol. Methylglyoxal Synthase (EC 4.2.3.3), encoded by 483216.6.peg.167.
- Reduced glutathione + methylglyoxal -> (R)-S-lactoylglutathionate(1-) in the cytosol. Lactoylglutathione Lyase (EC 4.4.1.5), encoded by 483216.6.peg.1266.

Genes: 483216.6.peg.3325, 483216.6.peg.2401, 483216.6.peg.3277, 483216.6.peg.1270, 483216.6.peg.1266, 483216.6.peg.351, 483216.6.peg.167, 483216.6.peg.1234, 483216.6.peg.1235, 483216.6.peg.1701, 483216.6.peg.3324